AMP biosynthesis via de novo pathway in Prunella fulvescens

Class: Purine metabolism. Proteins placed by automatic annotation (unreviewed entries).

Sub-pathway: AMP from IMP
Step 1 of 2: adenylosuccinate synthase (EC 6.3.4.4). Genes: Adssl1a (PRUFUL_R10529, A0A7L2ZGI5)
  IMP + L-aspartate + GTP = N(6)-(1,2-dicarboxyethyl)-AMP + GDP + phosphate + 2 H(+) [RHEA:15753]
Step 2 of 2: adenylosuccinate lyase (EC 4.3.2.2). Genes: Adsl (PRUFUL_R07199, A0A7L3A6Z0)
  (2S)-2-[5-amino-1-(5-phospho-beta-D-ribosyl)imidazole-4-carboxamido]succinate = 5-amino-1-(5-phospho-beta-D-ribosyl)imidazole-4-carboxamide + fumarate [RHEA:23920]
  N(6)-(1,2-dicarboxyethyl)-AMP = fumarate + AMP [RHEA:16853]
